Organism: Saccharum spontaneum
Source: MapMan bin assignment (PLAZA 5.0)

Genes assigned to this bin (5):
Sspon.08G0003680-2B, Sspon.06G0009670-2D, Sspon.08G0003680-3C, Sspon.06G0009680-1A, Sspon.08G0003680-1A

MapMan bin: Coenzyme metabolism > prenylquinone biosynthesis > solanesyl diphosphate synthase activities > trans-long-chain prenyl diphosphate synthase (PPPS)
Identifier: 7.8.2.2
Parent bin: Coenzyme metabolism > prenylquinone biosynthesis > solanesyl diphosphate synthase activities
